# Glyoxylate and dicarboxylate metabolism - Oratosquilla oratoria (Japanese mantis shrimp)
KEGG pathway oot00630
Organism: Oratosquilla oratoria (Japanese mantis shrimp) (Eukaryotes > Animals > other Arthropods > Crustaceans)
The steps and any description are KEGG's general ones. This genome's genes are matched to them by orthology.
Only part of this genome's gene assignments is listed here.
Class: Metabolism > Carbohydrate metabolism

Photorespiration (module M00532, partly present):
1) D-Ribulose 1,5-bisphosphate => 2-Phosphoglycolate + 3-Phospho-D-glycerate. Reaction R03140.
2) 2-Phosphoglycolate => Glycolate. 2-Phosphoglycolate + H2O <=> Glycolate + Orthophosphate (R01334, EC 3.1.3.18). Catalysed by phosphoglycolate phosphatase: 143019504.
3) Glycolate + Oxygen <=> Glyoxylate + Hydrogen peroxide. Reaction R00475.
4) Hydrogen peroxide => Oxygen. 2 Hydrogen peroxide <=> Oxygen + 2 H2O (R00009, EC 1.11.1.6). Catalysed by catalase: Cat (143038410).
5) From the product of step 3: Glyoxylate + L-Glutamate => 2-Oxoglutarate + Glycine. Glycine + 2-Oxoglutarate <=> Glyoxylate + L-Glutamate (R00372, EC 2.6.1.44). Catalysed by alanine-glyoxylate transaminase / (R)-3-amino-2-methylpropionate-pyruvate transaminase: 143039619; alanine-glyoxylate transaminase / serine-glyoxylate transaminase / serine-pyruvate transaminase: Agxt (143034610).
* Alternative to step 5: Glyoxylate => Glycine. L-Alanine + Glyoxylate <=> Pyruvate + Glycine (R00369, EC 2.6.1.44). Catalysed by alanine-glyoxylate transaminase / (R)-3-amino-2-methylpropionate-pyruvate transaminase: 143039619; alanine-glyoxylate transaminase / serine-glyoxylate transaminase / serine-pyruvate transaminase: Agxt.
6) Glycine => L-Serine. 5,10-Methylenetetrahydrofolate + Glycine + H2O <=> Tetrahydrofolate + L-Serine (R00945, EC 2.1.2.1). Catalysed by glycine hydroxymethyltransferase: 143019985, Shmt (143021478).
7) L-Serine + Glyoxylate <=> Hydroxypyruvate + Glycine (R00588, EC 2.6.1.45). Catalysed by alanine-glyoxylate transaminase / serine-glyoxylate transaminase / serine-pyruvate transaminase: Agxt.
8) Hydroxypyruvate => D-Glycerate. Reaction R01388 or R01392.
9) D-Glycerate => 3-Phospho-D-glycerate. Reaction R01514.
10) From the product of step 7: Glycine => Ammonia. Glycine + Tetrahydrofolate + NAD+ <=> 5,10-Methylenetetrahydrofolate + Ammonia + CO2 + NADH + H+ (R01221, EC 1.4.1.27). Catalysed by glycine cleavage system P protein (glycine dehydrogenase): 143023788; glycine cleavage system T protein (aminomethyltransferase): 143017780; glycine cleavage system H protein: ppl (143037871).

Propanoyl-CoA metabolism, propanoyl-CoA => succinyl-CoA (module M00741, partly present):
1) Propanoyl-CoA => (S)-Methylmalonyl-CoA. ATP + Propanoyl-CoA + HCO3- <=> ADP + Orthophosphate + (S)-Methylmalonyl-CoA (R01859, EC 6.4.1.3). Catalysed by propionyl-CoA carboxylase alpha subunit: 143019545; propionyl-CoA carboxylase beta subunit: 143038554.
2) (S)-Methylmalonyl-CoA => (R)-Methylmalonyl-CoA. Reaction R02765.
3) (R)-Methylmalonyl-CoA <=> Succinyl-CoA (R00833, EC 5.4.99.2). Catalysed by methylmalonyl-CoA mutase: 143025464.

Further reactions:
* Acetyl-CoA => Acetoacetyl-CoA. 2 Acetyl-CoA <=> CoA + Acetoacetyl-CoA (R00238, EC 2.3.1.9). Catalysed by acetyl-CoA C-acetyltransferase: Acat1 (143018543).
* Acetyl-CoA + Oxaloacetate <=> Citrate. Citrate + CoA <=> Acetyl-CoA + H2O + Oxaloacetate (R00351, EC 2.3.3.1). Catalysed by citrate synthase: kdn (143020719).
* (S)-Malate <=> Oxaloacetate. (S)-Malate + NAD+ <=> Oxaloacetate + NADH + H+ (R00342, EC 1.1.1.37). Catalysed by malate dehydrogenase: Mdh2 (143041473).
* Hydroxypyruvate <=> 2-Hydroxy-3-oxopropanoate (R01394, EC 5.3.1.22). Catalysed by hydroxypyruvate isomerase: Gip (143017821).
* D-Glycerate => 2-Phospho-D-glycerate. D-Glycerate + ATP <=> 2-Phospho-D-glycerate + ADP (R08572, EC 2.7.1.165). Catalysed by glycerate 2-kinase: 143027737.
* Acetate => Acetyl-CoA. ATP + Acetate + CoA <=> AMP + Diphosphate + Acetyl-CoA (R00235, EC 6.2.1.1). Catalysed by acetyl-CoA synthetase: 143035295, AcCoAS (143038888).
